RNA processing > RNA modification > tRNA methylation > tRNA guanosine-methyltransferase (TRM10)
Cardamine hirsuta, MapMan bin assignment (PLAZA 5.0)

Identifier: 16.5.7.11
Parent bin: RNA processing > RNA modification > tRNA methylation

Genes assigned to this bin (1):
- CARHR173630
